One subsystem of EMBL GEMs Tsukamurella pulmonis DSM 44142, a genome-scale metabolic model of Tsukamurella pulmonis DSM 44142: 6 reactions and 4 genes.
The model file names no subsystems; reactions are grouped by the subsystem or pathway that their identifiers have in BiGG, VMH, KEGG or MetaCyc, so a group may be only a fragment of its pathway.

1. Acyl Carrier Protein Synthase, EC 3.6.1.-
   CoA + H2O -> 2 H+ + Pantetheine 4'-phosphate + Adenosine 3',5'-bisphosphate  (cytosol)
   Genes: WP_068531682.1

2. Hydroxymethylpyrimidine kinase (CTP)
   4-Amino-5-hydroxymethyl-2-methylpyrimidine + CTP -> 4-Amino-2-methyl-5-phosphomethylpyrimidine + CDP + H+  (cytosol)
   Genes: WP_068567116.1

3. Hydroxymethylpyrimidine kinase (UTP)
   4-Amino-5-hydroxymethyl-2-methylpyrimidine + UTP -> 4-Amino-2-methyl-5-phosphomethylpyrimidine + H+ + UDP  (cytosol)
   Genes: WP_068567116.1

4. Hydroxymethylpyrimidine kinase (GTP)
   4-Amino-5-hydroxymethyl-2-methylpyrimidine + GTP -> 4-Amino-2-methyl-5-phosphomethylpyrimidine + GDP + H+  (cytosol)
   Genes: WP_068567116.1

5. 2C-methyl-D-erythritol 2,4 cyclodiphosphate dehydratase
   2-C-methyl-D-erythritol 2,4-cyclodiphosphate + H+ + Ferredoxin (reduced form 4:2) -> 1-hydroxy-2-methyl-2-(E)-butenyl 4-diphosphate + H2O + Ferredoxin (oxidized form 4:2)  (cytosol)
   Genes: WP_068535514.1

6. Phosphopantothenate-cysteine ligase, EC 6.3.2.5
   D-4'-Phosphopantothenate + CTP + L-Cysteine -> N-((R)-4-Phosphopantothenoyl)-L-cysteine + CDP + H+ + Phosphate  (cytosol)
   Genes: WP_068568630.1

Genes: WP_068531682.1, WP_068567116.1, WP_068535514.1, WP_068568630.1

Subsystem: Vitamins and Cofactor Biosynthesis